Organism: Panicum hallii
Source: MapMan bin assignment (PLAZA 5.0)

Genes assigned to this bin (1):
- Pahal.2G487300

MapMan bin: Cytoskeleton organisation > microfilament network > actin-membrane compartment interaction > NET-type actin-membrane nexus protein families > actin-binding protein (NET3)
Identifier: 20.2.5.1.3
Parent bin: Cytoskeleton organisation > microfilament network > actin-membrane compartment interaction > NET-type actin-membrane nexus protein families
